Arginine and proline metabolism in Pseudomonas chlororaphis
Subsystem of Pseudomonas_chlororaphis_subsp__chlororaphis_GP72_SEED_model (auz107/DS_Lab), a genome-scale metabolic model of Pseudomonas chlororaphis. It holds 37 reactions and 49 genes.
The model file names no subsystems; reactions are grouped by the subsystem or pathway that their identifiers have in BiGG, VMH, KEGG or MetaCyc, so a group may be only a fragment of its pathway.

reaction | equation | compartment | EC | gene rule | PMID
L-Arginine carboxy-lyase | H+ + L-Arginine → CO2 + Agmatine | cytosol_0 | 4.1.1.19 | kb|g.24349.CDS.3595 or kb|g.24349.CDS.117 | -
Agmatine iminohydrolase | H2O + Agmatine → NH3 + N-Carbamoylputrescine | cytosol_0 | 3.5.3.12 | kb|g.24349.CDS.1216 | -
Agmatine amidinohydrolase | H2O + Agmatine → Putrescine + Urea | cytosol_0 | 3.5.3.11 | kb|g.24349.CDS.1040 | -
N2-Acetyl-L-ornithine:2-oxoglutarate aminotransferase | 2-Oxoglutarate + N-Acetylornithine ⇌ 2-Acetamido-5-oxopentanoate + L-Glutamate | cytosol_0 | 2.6.1.11 | kb|g.24349.CDS.3762 or kb|g.24349.CDS.3985 or kb|g.24349.CDS.1813 | -
N2-succinyl-L-ornithine:2-oxoglutarate 5-aminotransferase | 2-Oxoglutarate + N2-Succinyl-L-ornithine ⇌ L-Glutamate + N-Succinyl-L-glutamate 5-semialdehyde | cytosol_0 | 2.6.1.81 | kb|g.24349.CDS.1104 | -
N-succinyl-L-glutamate amidohydrolase | N-Succinyl-L-glutamate + H2O ⇌ Succinate + L-Glutamate | cytosol_0 | 3.5.1.96 | kb|g.24349.CDS.1753 | -
ATP:L-glutamate 5-phosphotransferase | H+ + ATP + L-Glutamate ⇌ L-Glutamyl 5-phosphate + ADP | cytosol_0 | 2.7.2.11 | kb|g.24349.CDS.3789 | -
L-Glutamate-5-semialdehyde:NADP+ 5-oxidoreductase (phosphorylationg) | L-Glutamyl 5-phosphate + NADPH → L-Glutamate5-semialdehyde + NADP + Phosphate | cytosol_0 | 1.2.1.41 | kb|g.24349.CDS.1657 | -
L-Glutamate 5-semialdehyde:NAD+ oxidoreductase | L-Glutamate5-semialdehyde + H2O + NAD → 2 H+ + NADH + L-Glutamate | cytosol_0 | 1.5.1.12 | kb|g.24349.CDS.4081 | -
Acetyl-CoA:L-glutamate N-acetyltransferase | L-Glutamate + Acetyl-CoA → H+ + N-Acetyl-L-glutamate + CoA | cytosol_0 | 2.3.1.1 | kb|g.24349.CDS.2774 or kb|g.24349.CDS.2566 | -
N2-Acetyl-L-ornithine:L-glutamate N-acetyltransferase | L-Glutamate + N-Acetylornithine ⇌ Ornithine + N-Acetyl-L-glutamate | cytosol_0 | 2.3.1.35 | kb|g.24349.CDS.2774 | -
L-Ornithine carboxy-lyase | H+ + Ornithine → Putrescine + CO2 | cytosol_0 | 4.1.1.17 | kb|g.24349.CDS.117 | -
L-Ornithine ammonia-lyase(cyclizing) | Ornithine → H+ + NH3 + L-Proline | cytosol_0 | 4.3.1.12 | kb|g.24349.CDS.1285 or kb|g.24349.CDS.2252 | -
L-Proline:NAD+ 5-oxidoreductase | L-Proline + NAD ⇌ H+ + NADH + 1-Pyrroline-5-carboxylate | cytosol_0 | 1.5.1.2 | kb|g.24349.CDS.5225 | -
Proline dehydrogenase | FAD + L-Proline ⇌ FADH2 + 1-Pyrroline-5-carboxylate | cytosol_0 | 1.5.99.8 | kb|g.24349.CDS.4081 | -
L-Proline:NADP+ 5-oxidoreductase | NADP + L-Proline ⇌ H+ + 1-Pyrroline-5-carboxylate + NADPH | cytosol_0 | 1.5.1.2 | kb|g.24349.CDS.5225 | -
Carbamoyl-phosphate:L-ornithine carbamoyltransferase | Ornithine + Carbamoylphosphate → 2 H+ + Phosphate + Citrulline | cytosol_0 | 2.1.3.3 | kb|g.24349.CDS.2094 or kb|g.24349.CDS.2620 | -
N2-Acetyl-L-ornithine amidohydrolase | H2O + N-Acetylornithine ⇌ Ornithine + Acetate | cytosol_0 | 3.5.1.14 | kb|g.24349.CDS.5852 or kb|g.24349.CDS.3827 or kb|g.24349.CDS.2753 | -
ATP:N-acetyl-L-glutamate 5-phosphotransferase | H+ + ATP + N-Acetyl-L-glutamate ⇌ n-acetylglutamyl-phosphate + ADP | cytosol_0 | 2.7.2.8 | kb|g.24349.CDS.2510 | -
N-Acetyl-L-glutamate-5-semialdehyde:NADP+ 5-oxidoreductase | n-acetylglutamyl-phosphate + NADPH → NADP + 2-Acetamido-5-oxopentanoate + Phosphate | cytosol_0 | 1.2.1.38 | kb|g.24349.CDS.1072 or kb|g.24349.CDS.1315 | -
L-glutamate 5-semialdehyde dehydratase (spontaneous) | L-Glutamate5-semialdehyde → H+ + H2O + 1-Pyrroline-5-carboxylate | cytosol_0 | - | unknown gene | -
N-succinyl-L-glutamate 5-semialdehyde:NAD+ oxidoreductase | H2O + NAD + N-Succinyl-L-glutamate 5-semialdehyde → 2 H+ + N-Succinyl-L-glutamate + NADH | cytosol_0 | 1.2.1.71 | kb|g.24349.CDS.1600 | -
D-Proline:oxygen oxidoreductase (deaminating) | D-Proline + O2 → 1-Pyrroline-2-carboxylate + H2O2 | cytosol_0 | 1.4.3.3 | kb|g.24349.CDS.91 | -
succinyl-CoA:L-arginine N2-succinyltransferase | Succinyl-CoA + L-Arginine → N2-Succinyl-L-arginine + H+ + CoA | cytosol_0 | 2.3.1.109 | kb|g.24349.CDS.1710 or kb|g.24349.CDS.1936 | -
N2-succinyl-L-arginine iminohydrolase (decarboxylating) | N2-Succinyl-L-arginine + 2 H+ + 2 H2O → 2 NH3 + CO2 + N2-Succinyl-L-ornithine | cytosol_0 | 3.5.3.23 | kb|g.24349.CDS.1736 | -
4-Guanidinobutanamide amidohydrolase | H2O + 4-Guanidinobutanamide → 4-Guanidinobutanoate + NH3 | cytosol_0 | 3.5.1.4 | kb|g.24349.CDS.3201 | -
1-Pyrroline-4-hydroxy-2-carboxylate aminohydrolase (decyclizing) | 2,5-Dioxopentanoate + NH3 → H+ + 1-Pyrroline-4-hydroxy-2-carboxylate + H2O | cytosol_0 | 3.5.4.22 | kb|g.24349.CDS.345 | -
L-Arginine iminohydrolase | H2O + L-Arginine → NH3 + Citrulline | cytosol_0 | 3.5.3.6 | kb|g.24349.CDS.2890 | -
rxn05126 | H2O + NAD + gamma-glutamyl-gamma-butyraldehyde → 2 H+ + NADH + gamma-Glutamyl-GABA | cytosol_0 | 1.2.1.- | kb|g.24349.CDS.2944 | -
Urea-1-carboxylate amidohydrolase | 3 H+ + Allophanate + H2O → 2 NH3 + 2 CO2 | cytosol_0 | 3.5.1.54 | (kb|g.24349.CDS.2223 or kb|g.24349.CDS.3568) and (kb|g.24349.CDS.2149 or kb|g.24349.CDS.3725) | -
4-Aminobutyraldehyde:NAD+ oxidoreductase | 4-Aminobutanal + NADP + H2O → 2 H+ + GABA + NADPH | cytosol_0 | 1.2.1.3 | kb|g.24349.CDS.1002 or kb|g.24349.CDS.5391 or kb|g.24349.CDS.3811 or kb|g.24349.CDS.2462 or kb|g.24349.CDS.2749 or kb|g.24349.CDS.1685 or kb|g.24349.CDS.5347 | -
L-Arginine amidinohydrolase | H2O + L-Arginine → Urea + Ornithine | cytosol_0 | 3.5.3.1 | kb|g.24349.CDS.2138 | -
gamma-glutamyl-gamma aminobutyric acid dehydrogenase | NADP + H2O + gamma-glutamyl-gamma-butyraldehyde → 2 H+ + gamma-Glutamyl-GABA + NADPH | cytosol_0 | 1.2.1.- | kb|g.24349.CDS.2944 | -
trans-4-Hydroxy-L-proline 2-epimerase | trans-4-Hydroxy-L-proline ⇌ cis-4-Hydroxy-D-proline | cytosol_0 | 5.1.1.8 | kb|g.24349.CDS.244 | -
cis-4-Hydroxy-D-proline:oxygen oxidoreductase (deaminating) | cis-4-Hydroxy-D-proline + O2 → 1-Pyrroline-4-hydroxy-2-carboxylate + H2O2 | cytosol_0 | 1.4.3.3 | kb|g.24349.CDS.91 | -
4-aminobutanal:NAD+ 1-oxidoreductase | 4-Aminobutanal + H2O + NAD → 2 H+ + NADH + GABA | cytosol_0 | 1.2.1.3 | (kb|g.24349.CDS.5688 or kb|g.24349.CDS.1140) or (kb|g.24349.CDS.1002 or kb|g.24349.CDS.5391 or kb|g.24349.CDS.3811 or kb|g.24349.CDS.2462 or kb|g.24349.CDS.2749 or kb|g.24349.CDS.1685 or kb|g.24349.CDS.5347) | -
trans-4-Hydroxy-L-proline:NAD+ oxidoreductase | FAD + trans-4-Hydroxy-L-proline ⇌ 3-Hydroxy-L-1-pyrroline-5-carboxylate + FADH2 | cytosol_0 | 1.5.99.8 | kb|g.24349.CDS.4081 | -

Genes: kb|g.24349.CDS.1600, kb|g.24349.CDS.3595, kb|g.24349.CDS.117, kb|g.24349.CDS.5225, kb|g.24349.CDS.1104, kb|g.24349.CDS.3762, kb|g.24349.CDS.3985, kb|g.24349.CDS.1813, kb|g.24349.CDS.4081, kb|g.24349.CDS.91, kb|g.24349.CDS.1710, kb|g.24349.CDS.1936, kb|g.24349.CDS.3201, kb|g.24349.CDS.345, kb|g.24349.CDS.1753, kb|g.24349.CDS.2890, kb|g.24349.CDS.1657, kb|g.24349.CDS.1736, kb|g.24349.CDS.1285, kb|g.24349.CDS.2252, kb|g.24349.CDS.3789, kb|g.24349.CDS.2944, kb|g.24349.CDS.2223, kb|g.24349.CDS.3568, kb|g.24349.CDS.2149, kb|g.24349.CDS.3725, kb|g.24349.CDS.1002, kb|g.24349.CDS.5391, kb|g.24349.CDS.3811, kb|g.24349.CDS.2462, kb|g.24349.CDS.2749, kb|g.24349.CDS.1685, kb|g.24349.CDS.5347, kb|g.24349.CDS.2774, kb|g.24349.CDS.2566, kb|g.24349.CDS.2138, kb|g.24349.CDS.1072, kb|g.24349.CDS.1315, kb|g.24349.CDS.244, kb|g.24349.CDS.5688, kb|g.24349.CDS.1140, kb|g.24349.CDS.1216, kb|g.24349.CDS.2094, kb|g.24349.CDS.2620, kb|g.24349.CDS.5852, kb|g.24349.CDS.3827, kb|g.24349.CDS.2753, kb|g.24349.CDS.2510, kb|g.24349.CDS.1040